A KEGG organism pathway
Organism: Cucurbita moschata (crookneck pumpkin) (Eukaryotes > Plants > Eudicots > Cucumber family)
Genes are placed on KEGG's reference pathway by orthology. The organism may not use every step.

[Genes]
* 111438645: Eukaryotic 18S ribosomal RNA [K01979]
* 111439961: Eukaryotic 18S ribosomal RNA [K01979]
* 111440140: Eukaryotic 18S ribosomal RNA [K01979]
* 111440516: Eukaryotic 18S ribosomal RNA [K01979]
* 111440620: Eukaryotic 18S ribosomal RNA [K01979]
* 111437987: 5S ribosomal RNA [K01981]
* 111430431: Eukaryotic 28S ribosomal RNA [K01982]
* 111440628: Eukaryotic 28S ribosomal RNA [K01982]
* 111454776: Eukaryotic 28S ribosomal RNA [K01982]
* rrn4.5S (36165157): chloroplast 4.5S ribosomal RNA [K01984]
* rrn4.5S (36165177): chloroplast 4.5S ribosomal RNA [K01984]
* 111452270: 50S ribosomal protein L1, chloroplastic-like [K02863]
* 111456548: 50S ribosomal protein L1, chloroplastic-like [K02863]
* 111461210: 50S ribosomal protein L1, chloroplastic-like [K02863]
* 111448014: 50S ribosomal protein L10, chloroplastic [K02864]
* 111438515: 60S ribosomal protein L10a-like [K02865]
* 111448383: 60S ribosomal protein L10a [K02865]
* 111449992: 60S ribosomal protein L10a [K02865]
* 111459828: 60S ribosomal protein L10a-like [K02865]
* 111437559: 60S ribosomal protein L10-like [K02866]
* 111438352: 60S ribosomal protein L10 [K02866]
* 111444980: 60S ribosomal protein L10-like [K02866]
* 111447292: 60S ribosomal protein L10-like isoform X1 [K02866]
* 111451338: 60S ribosomal protein L10-like [K02866]
* 111461033: 60S ribosomal protein L10-like [K02866]
* 111433682: 54S ribosomal protein L19, mitochondrial-like [K02867]
* 111435764: 50S ribosomal protein L11, chloroplastic [K02867]
* 111453660: 54S ribosomal protein L19, mitochondrial-like [K02867]
* 111433335: 60S ribosomal protein L11-1 [K02868]
* 111433702: 60S ribosomal protein L11-1-like [K02868]
* 111437148: 60S ribosomal protein L11-like isoform X1 [K02868]
* 111454896: 60S ribosomal protein L11 isoform X1 [K02868]
* 111433294: 60S ribosomal protein L12-1 [K02870]
* 111442375: 60S ribosomal protein L12-1-like [K02870]
* 111453329: 60S ribosomal protein L12-3 [K02870]
* 111463393: 60S ribosomal protein L12-1 [K02870]
* 111442721: 50S ribosomal protein L13, chloroplastic-like [K02871]
* 111446606: 50S ribosomal protein L13, chloroplastic-like [K02871]
* 111463568: uncharacterized protein LOC111463568 [K02871]
* 111432187: 60S ribosomal protein L13a-4-like isoform X1 [K02872]
* 111443004: 60S ribosomal protein L13a-4-like [K02872]
* 111460139: 60S ribosomal protein L13a-4-like isoform X1 [K02872]
* 111464335: 60S ribosomal protein L13a-4 [K02872]
* 111430838: 60S ribosomal protein L13-1 [K02873]
* 111435822: 60S ribosomal protein L13-3-like [K02873]
* 111447056: 60S ribosomal protein L13-1-like [K02873]
* 111459864: 60S ribosomal protein L13-3-like [K02873]
* 111433311: 50S ribosomal protein HLP, mitochondrial-like [K02874]
* 111433926: 50S ribosomal protein HLP, mitochondrial-like [K02874]
* rpl14 (36165139): ribosomal protein L14 [K02874]
* 111432177: 60S ribosomal protein L14-2-like [K02875]
* 111432178: 60S ribosomal protein L14-1-like [K02875]
* 111451284: 60S ribosomal protein L14-2-like [K02875]
* 111451290: 60S ribosomal protein L14-2-like [K02875]
* 111460468: 60S ribosomal protein L14-2-like [K02875]
* 111464148: 60S ribosomal protein L14-2-like [K02875]
* 111439779: uncharacterized protein LOC111439779 [K02876]
* 111450012: 50S ribosomal protein L15, chloroplastic-like [K02876]
* 111458464: 50S ribosomal protein L15, chloroplastic-like [K02876]
* 111430403: 60S ribosomal protein L15-2-like [K02877]
* 111430794: 60S ribosomal protein L15-1 [K02877]
* 111447041: 60S ribosomal protein L15 [K02877]
* 111459317: 60S ribosomal protein L15-2-like [K02877]
* rpl16 (36165140): ribosomal protein L16 [K02878]
* 111451296: uncharacterized protein LOC111451296 [K02879]
* 111452972: 50S ribosomal protein L17, chloroplastic [K02879]
* 111453209: uncharacterized protein LOC111453209 [K02879]
* 111450019: 60S ribosomal protein L17-2 [K02880]
* 111454545: 60S ribosomal protein L17-2-like [K02880]
* 111458354: 60S ribosomal protein L17-2-like [K02880]
* 111462939: 60S ribosomal protein L17-2-like [K02880]
* 111441610: uncharacterized protein LOC111441610 isoform X1 [K02881]
* 111442526: 50S ribosomal protein L18, chloroplastic [K02881]
* 111444022: uncharacterized protein LOC111444022 [K02881]
* 111445279: uncharacterized protein LOC111445279 [K02881]
* 111457603: 50S ribosomal protein L18, chloroplastic-like [K02881]
* 111464045: uncharacterized protein LOC111464045 [K02881]
* 111433309: 60S ribosomal protein L18a-like [K02882]
* 111433535: 60S ribosomal protein L18a-like [K02882]
* 111434402: 60S ribosomal protein L18a-like [K02882]
* 111443392: 60S ribosomal protein L18a isoform X1 [K02882]
* 111457325: 60S ribosomal protein L18a-like [K02882]
* 111437842: 60S ribosomal protein L18-2-like [K02883]
* 111444066: 60S ribosomal protein L18-3-like [K02883]
* 111450785: 60S ribosomal protein L18-3 [K02883]
* 111462085: 60S ribosomal protein L18-2-like [K02883]
* 111444973: 50S ribosomal protein L19-1, chloroplastic [K02884]
* 111457281: 54S ribosomal protein subunit img1, mitochondrial-like isoform X1 [K02884]
* 111429809: 60S ribosomal protein L19-3-like [K02885]
* 111441469: 60S ribosomal protein L19-1-like [K02885]
* 111452741: 60S ribosomal protein L19-1 [K02885]
* 111456163: 60S ribosomal protein L19-2 [K02885]
* 111460761: 60S ribosomal protein L19-1-like [K02885]
* rpl2 (36165144): ribosomal protein L2 [K02886]
* 111448251: uncharacterized protein LOC111448251 [K02887]
* 111451238: uncharacterized protein LOC111451238 [K02887]
* rpl20 (36165125): ribosomal protein L20 [K02887]
* 111433392: 50S ribosomal protein L21, chloroplastic-like [K02888]
* 111442642: 50S ribosomal protein L21, chloroplastic-like [K02888]
* 111450789: 50S ribosomal protein L21, mitochondrial-like [K02888]
* 111463511: 50S ribosomal protein L21, mitochondrial-like [K02888]
* 111441506: 60S ribosomal protein L21-1 [K02889]
* 111441507: 60S ribosomal protein L21-1-like [K02889]
* 111451367: 60S ribosomal protein L21-2-like [K02889]
* 111457075: uncharacterized protein LOC111457075 [K02890]
* rpl22 (36165142): ribosomal protein L22 [K02890]
* 111441145: 60S ribosomal protein L22-2 [K02891]
* 111456174: 60S ribosomal protein L22-2-like [K02891]
* 111460934: 60S ribosomal protein L22-2-like [K02891]
* 111462024: 60S ribosomal protein L22-2-like [K02891]
* 111436066: uncharacterized protein LOC111436066 [K02892]
* 111448049: uncharacterized protein LOC111448049 [K02892]
* rpl23 (36165145): ribosomal protein L23 [K02892]
* rpl23 (36165189): ribosomal protein L23 [K02892]
* 111430563: 60S ribosomal protein L23a-like [K02893]
* 111445434: 60S ribosomal protein L23a [K02893]
* 111447140: 60S ribosomal protein L23a-like [K02893]
* 111448002: 60S ribosomal protein L23a-like [K02893]
* 111458895: 60S ribosomal protein L23a-like [K02893]
* 111437359: 60S ribosomal protein L23 [K02894]
* 111456502: 60S ribosomal protein L23 [K02894]
* 111460288: 60S ribosomal protein L23 [K02894]
* 111461171: 60S ribosomal protein L23 [K02894]
* 111463889: 60S ribosomal protein L23 [K02894]
* 111464535: 60S ribosomal protein L23 [K02894]
* 111436064: 50S ribosomal protein L24, chloroplastic [K02895]
* 111437445: uncharacterized protein LOC111437445 [K02895]
* 111433352: 60S ribosomal protein L24-like [K02896]
* 111442264: 60S ribosomal protein L24-like [K02896]
* 111443073: probable ribosome biogenesis protein RLP24 [K02896]
* 111453564: probable ribosome biogenesis protein RLP24 [K02896]
* 111453997: 60S ribosomal protein L24 [K02896]
* 111463607: 60S ribosomal protein L24-like [K02896]
* 111434985: uncharacterized protein LOC111434985 [K02897]
* 111453766: uncharacterized protein LOC111453766 [K02897]
* 111437905: 60S ribosomal protein L26-1-like [K02898]
* 111451868: 60S ribosomal protein L26-1-like [K02898]
* 111453858: 60S ribosomal protein L26-1 [K02898]
* 111463615: 60S ribosomal protein L26-1-like [K02898]
* 111430701: 50S ribosomal protein L27, chloroplastic-like [K02899]
* 111445091: 50S ribosomal protein L27, chloroplastic [K02899]
* 111464705: uncharacterized protein LOC111464705 [K02899]
* 111431351: 60S ribosomal protein L27a-3-like [K02900]
* 111449991: 60S ribosomal protein L27a-3 [K02900]
* 111457307: 60S ribosomal protein L27a-3-like [K02900]
* 111458930: 60S ribosomal protein L27a-3 [K02900]
* 111437692: 60S ribosomal protein L27-2-like [K02901]
* 111437697: 60S ribosomal protein L27-2-like [K02901]
* 111445816: 60S ribosomal protein L27-3-like [K02901]
* 111447385: 60S ribosomal protein L27-2 [K02901]
* 111447386: 60S ribosomal protein L27-2-like [K02901]
* 111431195: uncharacterized protein LOC111431195 [K02902]
* 111431774: 50S ribosomal protein L28, chloroplastic [K02902]
* 111444289: 60S ribosomal protein L28-2-like [K02903]
* 111450772: 60S ribosomal protein L28-2-like [K02903]
* 111452830: 60S ribosomal protein L28-2-like [K02903]
* 111457983: 60S ribosomal protein L28-2-like [K02903]
* 111435958: 50S ribosomal protein L29, chloroplastic-like [K02904]
* 111446894: 50S ribosomal protein L29, chloroplastic-like [K02904]
* 111436738: 60S ribosomal protein L29-1 [K02905]
* 111436885: 60S ribosomal protein L29-1-like [K02905]
* 111460442: 60S ribosomal protein L29-1-like [K02905]
* 111460443: 60S ribosomal protein L29-1-like [K02905]
* 111451076: 50S ribosomal protein L3-2, chloroplastic [K02906]
* 111460446: 50S ribosomal protein L3, chloroplastic-like [K02906]
* 111464551: 50S ribosomal protein L3, chloroplastic-like [K02906]
* 111448848: uncharacterized protein LOC111448848 [K02907]
* 111451121: uncharacterized protein LOC111451121 [K02907]
* 111432770: 60S ribosomal protein L30 [K02908]
* 111445673: 60S ribosomal protein L30-like [K02908]
* 111455400: 60S ribosomal protein L30-like [K02908]
* 111461321: 60S ribosomal protein L30-like [K02908]
* 111442881: 50S ribosomal protein L31, chloroplastic-like [K02909]
* 111446395: 50S ribosomal protein L31, chloroplastic-like [K02909]
* 111446396: 50S ribosomal protein L31, chloroplastic-like [K02909]
* 111434907: 60S ribosomal protein L31 [K02910]
* 111444290: 60S ribosomal protein L31-like [K02910]
* 111450292: 60S ribosomal protein L31 [K02910]
* 111461538: 60S ribosomal protein L31 [K02910]
* 111449817: uncharacterized protein LOC111449817 [K02911]
* rpl32 (36165162): ribosomal protein L32 [K02911]
* 111433606: 60S ribosomal protein L32-1-like [K02912]
* 111434287: 60S ribosomal protein L32-1 [K02912]
* 111457242: 60S ribosomal protein L32-1-like [K02912]
* 111459991: uncharacterized protein LOC111459991 [K02913]
* rpl33 (36165123): ribosomal protein L33 [K02913]
* 111433612: 50S ribosomal protein L34, chloroplastic-like [K02914]
* 111452439: uncharacterized protein LOC111452439 [K02914]
* 111457406: uncharacterized protein LOC111457406 isoform X1 [K02914]
* 111430144: 60S ribosomal protein L34-like [K02915]
* 111441207: 60S ribosomal protein L34-like [K02915]
* 111444395: 60S ribosomal protein L34-like [K02915]
* 111445551: 60S ribosomal protein L34 [K02915]
* 111464722: 60S ribosomal protein L34-like [K02915]
* 111464723: 60S ribosomal protein L34-like [K02915]
* 111430115: 50S ribosomal protein L35, chloroplastic-like [K02916]
* 111440828: 50S ribosomal protein L35, chloroplastic-like [K02916]
* 111432549: 60S ribosomal protein L35a-1-like [K02917]
* 111435550: 60S ribosomal protein L35a-1-like [K02917]
* 111447318: 60S ribosomal protein L35a-1 [K02917]
* 111458531: 60S ribosomal protein L35a-1 [K02917]
* 111430917: 60S ribosomal protein L35-like [K02918]
* 111445667: 60S ribosomal protein L35 [K02918]
* 111446919: 60S ribosomal protein L35-like [K02918]
* 111458839: 60S ribosomal protein L35 [K02918]
* 111440855: uncharacterized protein LOC111440855 [K02919]
* 111461324: uncharacterized protein LOC111461324 [K02919]
* rpl36 (36165136): ribosomal protein L36 [K02919]
* 111430179: 60S ribosomal protein L36-2-like [K02920]
* 111430843: 60S ribosomal protein L36-2-like isoform X1 [K02920]
* 111449976: 60S ribosomal protein L36-2-like [K02920]
* 111459396: 60S ribosomal protein L36-2-like [K02920]
* 111431783: 60S ribosomal protein L37a [K02921]
* 111438046: 60S ribosomal protein L37a [K02921]
* 111447846: 60S ribosomal protein L37a [K02921]
* 111459972: 60S ribosomal protein L37a [K02921]
* 111464465: 60S ribosomal protein L37a [K02921]
* 111452398: 60S ribosomal protein L37-3-like [K02922]
* 111455796: 60S ribosomal protein L37-3-like [K02922]
* 111457445: 60S ribosomal protein L37-3 [K02922]
* 111464162: 60S ribosomal protein L37-3-like [K02922]
* 111450460: 60S ribosomal protein L38 isoform X1 [K02923]
* 111450461: 60S ribosomal protein L38 [K02923]
* 111452874: 60S ribosomal protein L38 [K02923]
* 111460616: 60S ribosomal protein L38-like [K02923]
* 111460628: 60S ribosomal protein L38 [K02923]
* 111437733: 60S ribosomal protein L39 [K02924]
* 111443316: 60S ribosomal protein L39 [K02924]
* 111446671: 60S ribosomal protein L39 [K02924]
* 111454445: 60S ribosomal protein L39 [K02924]
* 111462063: 60S ribosomal protein L39-1 [K02924]
* 111462968: uncharacterized protein LOC111462968 [K02924]
* 111438907: 60S ribosomal protein L3 [K02925]
* 111439281: 60S ribosomal protein L3 [K02925]
* 111458684: 60S ribosomal protein L3-2 [K02925]
* 111451819: 50S ribosomal protein L4, chloroplastic-like isoform X1 [K02926]
* 111453831: uncharacterized protein LOC111453831 [K02926]
* 111430859: ubiquitin-60S ribosomal protein L40 [K02927]
* 111450050: ubiquitin-60S ribosomal protein L40 [K02927]
* 111459561: ubiquitin-60S ribosomal protein L40 [K02927]
* 111441761: 60S ribosomal protein L44 [K02929]
* 111452358: 60S ribosomal protein L44 [K02929]
* 111456227: 60S ribosomal protein L44 [K02929]
* 111460581: 60S ribosomal protein L44 [K02929]
* 111433183: 60S ribosomal protein L4 [K02930]
* 111442111: 60S ribosomal protein L4-like [K02930]
* 111448977: 60S ribosomal protein L4-like [K02930]
* 111463360: 60S ribosomal protein L4 [K02930]
* 111431985: 50S ribosomal protein L5, chloroplastic [K02931]
* 111449844: 60S ribosomal protein L5-like isoform X1 [K02932]
* 111454170: 60S ribosomal protein L5-like [K02932]
* 111458161: 60S ribosomal protein L5 [K02932]
* 111462450: 60S ribosomal protein L5-like [K02932]
* 111437054: 50S ribosomal protein L6, chloroplastic isoform X1 [K02933]
* 111453510: uncharacterized protein LOC111453510 [K02933]
* 111455470: 50S ribosomal protein L6, chloroplastic-like [K02933]
* 111442321: 60S ribosomal protein L6-1-like [K02934]
* 111452826: 60S ribosomal protein L6-2-like [K02934]
* 111456610: 60S ribosomal protein L6-3-like [K02934]
* 111460710: 60S ribosomal protein L6-1-like [K02934]
* 111431646: uncharacterized protein LOC111431646 [K02935]
* 111435060: 50S ribosomal protein L12, chloroplastic-like [K02935]
* 111441912: 50S ribosomal protein L12, chloroplastic-like [K02935]
* 111445547: 50S ribosomal protein L12, chloroplastic-like [K02935]
* 111452831: uncharacterized protein LOC111452831 [K02935]
* 111453206: uncharacterized protein LOC111453206 [K02935]
* 111453857: uncharacterized protein LOC111453857 [K02935]
* 111456924: uncharacterized protein LOC111456924 [K02935]
* 111461079: 50S ribosomal protein L12, chloroplastic-like [K02935]
* 111463314: uncharacterized protein LOC111463314 [K02935]
* 111463515: uncharacterized protein LOC111463515 [K02935]
* 111435292: 60S ribosomal protein L7a-1 [K02936]
* 111435676: 60S ribosomal protein L7a-2 isoform X1 [K02936]
* 111435677: 60S ribosomal protein L7a-2-like isoform X1 [K02936]
* 111441558: 60S ribosomal protein L7a-2 [K02936]
* 111459686: 60S ribosomal protein L7a-2-like [K02936]
* 111430031: 60S ribosomal protein L7-2 [K02937]
* 111437634: 60S ribosomal protein L7-2-like [K02937]
* 111448566: 60S ribosomal protein L7-1-like [K02937]
* 111458049: 60S ribosomal protein L7-2-like [K02937]
* 111443194: 60S ribosomal protein L8-1-like [K02938]
* 111446091: 60S ribosomal protein L8 [K02938]
* 111453786: 60S ribosomal protein L8-1 [K02938]
* 111463573: 60S ribosomal protein L8-3 [K02938]
* 111449243: uncharacterized protein LOC111449243 [K02939]
* 111464806: 50S ribosomal protein L9, chloroplastic [K02939]
* 111430293: 60S ribosomal protein L9 [K02940]
* 111430709: 60S ribosomal protein L9-like [K02940]
* 111449954: 60S ribosomal protein L9-like [K02940]
* 111459785: 60S ribosomal protein L9-like [K02940]
* 111447179: 60S acidic ribosomal protein P0-like [K02941]
* 111458814: 60S acidic ribosomal protein P0 [K02941]
* 111464893: 60S acidic ribosomal protein P0-like [K02941]
* 111430567: 60S acidic ribosomal protein P1 [K02942]
* 111431843: 60S acidic ribosomal protein P1-like [K02942]
* 111436268: 60S acidic ribosomal protein P3-2-like [K02942]
* 111444187: 60S acidic ribosomal protein P3 [K02942]
* 111450051: 60S acidic ribosomal protein P1-like [K02942]
* 111454200: 60S acidic ribosomal protein P1-like [K02942]
* 111433228: 60S acidic ribosomal protein P2-like [K02943]
* 111448674: 60S acidic ribosomal protein P2B-like [K02943]
* 111449424: 60S acidic ribosomal protein P2-2-like [K02943]
* 111458566: 60S acidic ribosomal protein P2-1-like [K02943]
* 111459175: 60S acidic ribosomal protein P2B-like [K02943]
* 111442576: 30S ribosomal protein S1, chloroplastic-like [K02945]
* 111445605: uncharacterized protein LOC111445605 isoform X1 [K02945]
* 111455668: uncharacterized protein LOC111455668 isoform X1 [K02945]
* 111459974: 30S ribosomal protein S1, chloroplastic-like isoform X1 [K02945]
* 111442692: 30S ribosomal protein S10, chloroplastic-like [K02946]
* 111446197: 30S ribosomal protein S10, chloroplastic-like [K02946]
* 111435712: 40S ribosomal protein S10-1-like [K02947]
* 111437576: 40S ribosomal protein S10-1-like [K02947]
* 111447842: 40S ribosomal protein S10-1-like [K02947]
* rps11 (36165135): ribosomal protein S11 [K02948]
* 111443978: 40S ribosomal protein S11-like [K02949]
* 111454268: 40S ribosomal protein S11 [K02949]
* 111454930: 40S ribosomal protein S11-like [K02949]
* 111462372: 40S ribosomal protein S11 [K02949]
* 111438394: uncharacterized protein LOC111438394 [K02950]
* rps12 (36165055): ribosomal protein S12 [K02950]
* rps12 (36165126): ribosomal protein S12 [K02950]
* 111448818: 40S ribosomal protein S12-like [K02951]
* 111451391: 40S ribosomal protein S12-like [K02951]
* 111456544: 40S ribosomal protein S12-like [K02951]
* 111461217: 40S ribosomal protein S12-like [K02951]
* 111445150: 30S ribosomal protein S13, chloroplastic-like [K02952]
* 111430404: 40S ribosomal protein S13-like [K02953]
* 111431137: 40S ribosomal protein S13-like [K02953]
* 111448238: 40S ribosomal protein S13 [K02953]
* 111459504: 40S ribosomal protein S13-like [K02953]
* 111459688: 40S ribosomal protein S13-like [K02953]
* 111460467: 40S ribosomal protein S13-like [K02953]
* 111464161: 40S ribosomal protein S13-like [K02953]
* 111444996: uncharacterized protein LOC111444996 [K02954]
* rps14 (36165086): ribosomal protein S14 [K02954]
* 111434349: 40S ribosomal protein S14-2-like [K02955]
* 111441344: 40S ribosomal protein S14-2 [K02955]
* 111441355: 40S ribosomal protein S14-2 [K02955]
* 111450725: 40S ribosomal protein S14-2-like [K02955]
* 111456878: 40S ribosomal protein S14-2-like [K02955]
* rps15 (36165172): ribosomal protein S15 [K02956]
* 111430810: 40S ribosomal protein S15a-1 [K02957]
* 111444777: 40S ribosomal protein S15a-1 [K02957]
* 111452473: 40S ribosomal protein S15a-1-like [K02957]
* 111460589: 40S ribosomal protein S15a-2-like [K02957]
* 111464955: 40S ribosomal protein S15a-1-like [K02957]
* 111432206: 40S ribosomal protein S15-4-like [K02958]
* 111436804: 40S ribosomal protein S15-4 [K02958]
* 111442119: 40S ribosomal protein S15-4-like [K02958]
* 111459956: 40S ribosomal protein S15-4-like [K02958]
* 111441226: 30S ribosomal protein S16-2, chloroplastic/mitochondrial-like [K02959]
* 111461591: 30S ribosomal protein S16-2, chloroplastic/mitochondrial-like [K02959]
* 111430621: 40S ribosomal protein S16 [K02960]
* 111434670: 40S ribosomal protein S16-like [K02960]
* 111447690: 40S ribosomal protein S16-like [K02960]
* 111447898: 40S ribosomal protein S16-like [K02960]
* 111455068: 40S ribosomal protein S16-like [K02960]
* 111447872: uncharacterized protein LOC111447872 [K02961]
* 111456201: 30S ribosomal protein S17, chloroplastic-like [K02961]
* 111464160: 30S ribosomal protein S17, chloroplastic-like [K02961]
* 111444300: 40S ribosomal protein S17-like [K02962]
* 111445618: 40S ribosomal protein S17-3-like [K02962]
* 111461982: 40S ribosomal protein S17-4 [K02962]
* rps18 (36165124): ribosomal protein S18 [K02963]
* 111433472: 40S ribosomal protein S18 [K02964]
* 111442633: 40S ribosomal protein S18-like [K02964]
* 111445638: 40S ribosomal protein S18-like [K02964]
* 111457987: 40S ribosomal protein S18-like [K02964]
* rps19 (36165143): ribosomal protein S19 [K02965]
* 111431083: 40S ribosomal protein S19-3-like [K02966]
* 111445035: 40S ribosomal protein S19-3 [K02966]
* 111456651: 40S ribosomal protein S19-3-like [K02966]
* 111461230: 40S ribosomal protein S19-3-like [K02966]
* rps2 (36165069): ribosomal protein S2 [K02967]
* 111442556: 30S ribosomal protein S20, chloroplastic-like [K02968]
* 111446691: 30S ribosomal protein S20, chloroplastic [K02968]
* 111430590: 40S ribosomal protein S20-2-like isoform X1 [K02969]
* 111435823: 40S ribosomal protein S20-2 [K02969]
* 111447005: 40S ribosomal protein S20-2-like [K02969]
* 111459851: 40S ribosomal protein S20-2 [K02969]
* 111441929: uncharacterized protein LOC111441929 [K02970]
* 111449463: uncharacterized protein LOC111449463 [K02970]
* 111436968: 40S ribosomal protein S21-2-like [K02971]
* 111453667: 40S ribosomal protein S21-2-like [K02971]
* 111460394: 40S ribosomal protein S21-2 isoform X1 [K02971]
* 111431063: 40S ribosomal protein S23-like [K02973]
* 111441686: 40S ribosomal protein S23 [K02973]
* 111444988: 40S ribosomal protein S23 isoform X1 [K02973]
* 111448963: 40S ribosomal protein S23-like [K02973]
* 111454120: 40S ribosomal protein S23-like [K02973]
* 111464578: 40S ribosomal protein S23 [K02973]
* 111439823: 40S ribosomal protein S24-1-like [K02974]
* 111444017: 40S ribosomal protein S24-1-like [K02974]
* 111450625: 40S ribosomal protein S24-1 [K02974]
* 111435474: 40S ribosomal protein S25-like [K02975]
* 111444865: 40S ribosomal protein S25-3 [K02975]
* 111449439: 40S ribosomal protein S25-2-like [K02975]
* 111455806: 40S ribosomal protein S25-2 [K02975]
* 111461987: 40S ribosomal protein S25-2-like [K02975]
* 111431192: 40S ribosomal protein S26-3-like [K02976]
* 111445657: 40S ribosomal protein S26-3-like [K02976]
* 111447105: 40S ribosomal protein S26-3-like [K02976]
* 111447947: 40S ribosomal protein S26-1-like [K02976]
* 111449229: ubiquitin-40S ribosomal protein S27a [K02977]
* 111458454: ubiquitin-40S ribosomal protein S27a [K02977]
* 111462355: ubiquitin-40S ribosomal protein S27a-like [K02977]
* 111445250: 40S ribosomal protein S27-2 [K02978]
* 111455199: 40S ribosomal protein S27-2 [K02978]
* 111461035: 40S ribosomal protein S27-2-like [K02978]
* 111430126: 40S ribosomal protein S28-1-like isoform X1 [K02979]
* 111432317: 40S ribosomal protein S28-1 [K02979]
* 111435484: 40S ribosomal protein S28-1-like [K02979]
* 111438234: 40S ribosomal protein S28-1 [K02979]
* 111439419: 40S ribosomal protein S28-1 [K02979]
* 111440874: 40S ribosomal protein S28-1 [K02979]
* 111430462: 40S ribosomal protein S29 [K02980]
* 111434649: 40S ribosomal protein S29 [K02980]
* 111447519: 40S ribosomal protein S29 [K02980]
* 111455229: 40S ribosomal protein S29 [K02980]
* 111432496: 40S ribosomal protein S2-4-like [K02981]
* 111435482: 40S ribosomal protein S2-4-like [K02981]
* 111442079: 40S ribosomal protein S2-4-like [K02981]
* rps3 (36165141): ribosomal protein S3 [K02982]
* 111441132: 40S ribosomal protein S30 [K02983]
* 111450293: 40S ribosomal protein S30 [K02983]
* 111461646: 40S ribosomal protein S30 [K02983]
* 111436943: 40S ribosomal protein S3a-like [K02984]
* 111451931: 40S ribosomal protein S3a [K02984]
* 111457971: 40S ribosomal protein S3a-like [K02984]
* 111460131: 40S ribosomal protein S3a-like [K02984]
* 111444280: 40S ribosomal protein S3-2-like [K02985]
* 111450719: 40S ribosomal protein S3-2-like [K02985]
* 111456093: 40S ribosomal protein S3-3-like [K02985]
* 111464498: 40S ribosomal protein S3-3 [K02985]
* 111449879: LOW QUALITY PROTEIN: uncharacterized protein LOC111449879 [K02986]
* rps4 (36165091): ribosomal protein S4 [K02986]
* 111436471: 40S ribosomal protein S4-3-like [K02987]
* 111439038: 40S ribosomal protein S4-3-like [K02987]
* 111447107: 40S ribosomal protein S4-3-like [K02987]
* 111447763: 40S ribosomal protein S4-3-like [K02987]
* 111458662: 40S ribosomal protein S4-3 [K02987]
* 111433236: 30S ribosomal protein S5, chloroplastic-like [K02988]
* 111433861: 30S ribosomal protein S5, chloroplastic-like [K02988]
* 111448419: DEAD-box ATP-dependent RNA helicase 42 [K02988]
* 111451428: uncharacterized protein LOC111451428 [K02988]
* 111439005: 40S ribosomal protein S5 [K02989]
* 111442379: 40S ribosomal protein S5-like [K02989]
* 111446936: 40S ribosomal protein S5-like [K02989]
* 111447023: 40S ribosomal protein S5-like [K02989]
* 111435668: 30S ribosomal protein S6 alpha, chloroplastic-like [K02990]
* 111443208: uncharacterized protein LOC111443208 [K02990]
* 111459837: 30S ribosomal protein S6 alpha, chloroplastic [K02990]
* 111452228: 40S ribosomal protein S6 [K02991]
* 111454373: 40S ribosomal protein S6-like [K02991]
* 111462827: 40S ribosomal protein S6-like [K02991]
* 111443838: uncharacterized protein LOC111443838 [K02992]
* rps7 (36165150): ribosomal protein S7 [K02992]
* rps7 (36165184): ribosomal protein S7 [K02992]
* 111429958: 40S ribosomal protein S7-1-like [K02993]
* 111431738: 40S ribosomal protein S7-like [K02993]
* 111439933: 40S ribosomal protein S7 [K02993]
* 111457306: 40S ribosomal protein S7-like [K02993]
* rps8 (36165138): ribosomal protein S8 [K02994]
* 111436251: 40S ribosomal protein S8-like [K02995]
* 111443921: 40S ribosomal protein S8-like [K02995]
* 111445587: 40S ribosomal protein S8 [K02995]
* 111459010: 40S ribosomal protein S8-like [K02995]
* 111430383: 28S ribosomal protein S9, mitochondrial [K02996]
* 111446382: 30S ribosomal protein S9, chloroplastic [K02996]
* 111432674: 40S ribosomal protein S9-2-like [K02997]
* 111449338: 40S ribosomal protein S9-2 [K02997]
* 111452742: 40S ribosomal protein S9-2-like [K02997]
* 111458802: 40S ribosomal protein S9-2-like [K02997]
* 111458873: 40S ribosomal protein S9-2-like [K02997]
* 111432696: 40S ribosomal protein SA-like [K02998]
* 111438410: 40S ribosomal protein SA-like [K02998]
* 111447777: 40S ribosomal protein SA-like [K02998]
* 111452769: 40S ribosomal protein SA-like [K02998]
* 111457923: 40S ribosomal protein SA-like [K02998]
* 111429928: guanine nucleotide-binding protein subunit beta-like protein [K14753]
* 111439215: guanine nucleotide-binding protein subunit beta-like protein [K14753]
* 111430949: peptidyl-tRNA hydrolase ICT1 (large subunit ribosomal protein L58) [K15033; EC 3.1.1.29]
* 111458914: uncharacterized protein LOC111458914 [K17402]
* 111452726: uncharacterized protein LOC111452726 [K17408]
* 111431499: 28S ribosomal protein S33, mitochondrial [K17411]
* 111430048: uncharacterized protein LOC111430048 [K17413]
* 111439871: uncharacterized protein LOC111439871 [K17413]
* 111446078: 39S ribosomal protein L41-A, mitochondrial-like [K17422]
* 111439127: 54S ribosomal protein L51, mitochondrial [K17424]
* 111462108: 39S ribosomal protein L45, mitochondrial isoform X1 [K17426]
* 111432442: 39S ribosomal protein L46, mitochondrial-like isoform X1 [K17427]
* 111456531: 39S ribosomal protein L46, mitochondrial-like isoform X1 [K17427]
* 111429866: 39S ribosomal protein L47, mitochondrial [K17428]
* 111443181: uncharacterized protein LOC111443181 [K17434]
* 111445972: uncharacterized protein LOC111445972 [K17434]
* 111435190: 54S ribosomal protein L37, mitochondrial-like [K17435]
* 111452451: 30S ribosomal protein 3, chloroplastic-like [K19032]
* 111438171: 30S ribosomal protein S31, chloroplastic-like [K19033]
* 111439636: 30S ribosomal protein S31, mitochondrial [K19033]
* 111455241: 30S ribosomal protein S31, mitochondrial-like [K19033]
* 111432511: 50S ribosomal protein 5, chloroplastic-like [K19034]
* 111453134: 50S ribosomal protein 5 alpha, chloroplastic-like [K19034]
* 111442914: 50S ribosomal protein 6, chloroplastic-like [K19035]
* 111446242: 50S ribosomal protein 6, chloroplastic-like [K19035]
* rrn16S (36165153): chloroplast 16S ribosomal RNA [K26195]
* rrn16S (36165181): chloroplast 16S ribosomal RNA [K26195]
* rrn23S (36165156): chloroplast 23S ribosomal RNA [K26196]
* rrn23S (36165178): chloroplast 23S ribosomal RNA [K26196]
* 111431066: uncharacterized protein LOC111431066 [K27351]
* rrn5S (36165158): chloroplast 5S ribosomal RNA [K28351]
* rrn5S (36165176): chloroplast 5S ribosomal RNA [K28351]

The pathway described above: Ribosome - Cucurbita moschata (crookneck pumpkin)
KEGG pathway cmos03010
Class: Genetic Information Processing > Translation
